Organism: Sphingobacterium lactis DSM 22361, genome GCF_011046555.1 (Bacteroidota); 11 of 11 orthologous groups of one pathway present.

- MurA, UDP-N-acetylglucosamine enolpyruvyl transferase (COG0766; EC 2.5.1.7): G6N79_RS07725 (WP_103907088.1, 441 aa)
- MurB, UDP-N-acetylmuramate dehydrogenase (COG0812; 1.3.1.98): G6N79_RS07535 (WP_103907055.1, 338 aa)
- MurC, UDP-N-acetylmuramate-alanine ligase (COG0773; EC 6.3.2.8): G6N79_RS07215 (WP_103906999.1, 452 aa), G6N79_RS13340 (WP_103905258.1, 456 aa)
- MurD, UDP-N-acetylmuramoylalanine-D-glutamate ligase (COG0771; EC 6.3.2.9): G6N79_RS07200 (WP_103906996.1, 457 aa)
- MurE, UDP-N-acetylmuramyl tripeptide synthase (COG0769; EC 6.3.2.13): G6N79_RS07190 (WP_103906994.1, 485 aa)
- MurF, UDP-N-acetylmuramyl pentapeptide synthase (COG0770; EC 6.3.2.10): G6N79_RS02700 (WP_103906455.1, 434 aa), G6N79_RS11360 (WP_103906437.1, 811 aa)
- Rfe, UDP-N-acetylmuramyl pentapeptide phosphotransferase/UDP-N-acetylglucosamine-1-phosphate transferase (COG0472; EC 2.7.8.13): G6N79_RS07195 (WP_103906995.1, 414 aa), G6N79_RS10490 (WP_103907853.1, 383 aa)
- MurG, UDP-N-acetylglucosamine:LPS N-acetylglucosamine transferase (COG0707; EC 2.4.1.227): G6N79_RS07210 (WP_103906998.1, 365 aa)
- MurI, Glutamate racemase (COG0796; EC 5.1.1.3): G6N79_RS07880 (WP_103907116.1, 276 aa), G6N79_RS16125 (WP_103907735.1, 509 aa)
- DdlA, D-alanine-D-alanine ligase (COG1181; EC 6.3.2.4): G6N79_RS07390 (WP_103907030.1, 335 aa)
- Alr, Alanine racemase (COG0787; EC 5.1.1.1): G6N79_RS11360 (WP_103906437.1, 811 aa)

Pathway or system: Mureine biosynthesis.
